A KEGG organism pathway
Organism: Bernardetia litoralis (Prokaryotes > Bacteria > Bacteroidota > Bernardetia)
Derived from the reference map by orthology, which does not show that the pathway is active here.

Reactions
  Phenylacetyl-CoA => 2-(1,2-Epoxy-1,2-dihydrophenyl)acetyl-CoA. Phenylacetyl-CoA + Oxygen + NADPH + H+ <=> 2-(1,2-Epoxy-1,2-dihydrophenyl)acetyl-CoA + H2O + NADP+ (R09838, EC 1.14.13.149). Catalysed by ring-1,2-phenylacetyl-CoA epoxidase subunit PaaE: Fleli_0455.
  (3S)-3-Hydroxyadipyl-CoA => 3-Oxoadipyl-CoA. (3S)-3-Hydroxyadipyl-CoA + NAD+ <=> 3-Oxoadipyl-CoA + NADH + H+ (R06941, EC 1.1.1.157). Catalysed by 3-hydroxybutyryl-CoA dehydrogenase: Fleli_1400.
  Phenylpyruvate <=> L-Phenylalanine. L-Phenylalanine + 2-Oxoglutarate <=> Phenylpyruvate + L-Glutamate (R00694, EC 2.6.1.1, 2.6.1.9). Catalysed by aspartate aminotransferase: Fleli_0832; histidinol-phosphate aminotransferase: Fleli_3882.
  Phenylpyruvate => 2-Hydroxyphenylacetate. Phenylpyruvate + Oxygen <=> 2-Hydroxyphenylacetate + CO2 (R01372, EC 1.13.11.27). Catalysed by 4-hydroxyphenylpyruvate dioxygenase: Fleli_2782.
  2-Phenylacetamide => Phenylacetic acid. 2-Phenylacetamide + H2O <=> Phenylacetic acid + Ammonia (R02540, EC 3.5.1.4). Catalysed by amidase: Fleli_3855.
  L-Phenylalanine => 2-Phenylacetamide. L-Phenylalanine + Oxygen <=> 2-Phenylacetamide + CO2 (R00698, EC 1.11.1.21). Catalysed by catalase-peroxidase: Fleli_2497.
  L-Phenylalanine => L-Tyrosine. Tetrahydrobiopterin + L-Phenylalanine + Oxygen <=> Dihydrobiopterin + L-Tyrosine + H2O (R01795, EC 1.14.16.1). Catalysed by phenylalanine-4-hydroxylase: Fleli_2781.

The pathway described above: Phenylalanine metabolism - Bernardetia litoralis
KEGG pathway fli00360
Class: Metabolism > Amino acid metabolism
